Organism: Clostridium celatum DSM 1785. Proteins placed by automatic annotation (unreviewed entries).

Member: tRNA-guanosine(34) preQ1 transglycosylase (EC 2.4.2.29). Genes: tgt (HMPREF0216_02238, L1QDY1)
  7-aminomethyl-7-carbaguanine + guanosine(34) in tRNA = 7-aminomethyl-7-carbaguanosine(34) in tRNA + guanine [RHEA:24104]
Member: S-adenosylmethionine:tRNA ribosyltransferase-isomerase (EC 2.4.99.17). Genes: queA (HMPREF0216_02237, L1QDY4)
  7-aminomethyl-7-carbaguanosine(34) in tRNA + S-adenosyl-L-methionine = epoxyqueuosine(34) in tRNA + adenine + L-methionine + 2 H(+) [RHEA:32155]

Pathway: tRNA-queuosine biosynthesis (trna modification) in Clostridium celatum DSM 1785.
